A KEGG organism pathway
Organism: Spirosoma foliorum (Prokaryotes > Bacteria > Bacteroidota > Spirosoma)
Derived from the reference map by orthology, which does not show that the pathway is active here.

[Reaction sequence 1]
1) alpha-D-Glucose => alpha-D-Glucose 6-phosphate. ATP + alpha-D-Glucose <=> ADP + alpha-D-Glucose 6-phosphate (R01786, EC 2.7.1.2). Catalysed by glucokinase: H3H32_02900, H3H32_04750, H3H32_14185, H3H32_29585.
2) alpha-D-Glucose 6-phosphate <=> D-Glucose 1-phosphate. D-Glucose 1-phosphate <=> alpha-D-Glucose 6-phosphate (R00959, EC 5.4.2.2). Catalysed by phosphoglucomutase: H3H32_19565.
3) D-Glucose 1-phosphate <=> UDP-glucose. UTP + D-Glucose 1-phosphate <=> Diphosphate + UDP-glucose (R00289, EC 2.7.7.9). Catalysed by UTP--glucose-1-phosphate uridylyltransferase: galU (H3H32_00450), H3H32_02810.

[Reaction sequence 2]
1) D-Fructose 6-phosphate <=> D-Mannose 6-phosphate. D-Mannose 6-phosphate <=> D-Fructose 6-phosphate (R00772, EC 5.3.1.8). Catalysed by mannose-6-phosphate isomerase: H3H32_00810.
2) D-Mannose 6-phosphate <=> D-Mannose 1-phosphate (R01818, EC 5.4.2.8). Catalysed by phosphomannomutase: glmM (H3H32_06065).
3) D-Mannose 1-phosphate <=> GDP-mannose. GTP + D-Mannose 1-phosphate <=> Diphosphate + GDP-mannose (R00885, EC 2.7.7.13). Catalysed by mannose-1-phosphate guanylyltransferase: H3H32_31565.

[Reaction sequence 3]
1) UDP-glucose => UDP-glucuronate. UDP-glucose + H2O + 2 NAD+ <=> UDP-glucuronate + 2 NADH + 2 H+ (R00286, EC 1.1.1.22). Catalysed by UDPglucose 6-dehydrogenase: H3H32_23505.
2) UDP-glucuronate <=> UDP-D-galacturonate (R01385, EC 5.1.3.6). Catalysed by UDP-glucuronate 4-epimerase: H3H32_03245.

[Reaction sequence 4]
1) UDP-glucose <=> UDP-alpha-D-galactose (R00291, EC 5.1.3.2). Catalysed by UDP-glucose 4-epimerase: galE (H3H32_32905).
2) UDP-alpha-D-galactose <=> UDP-alpha-D-galactofuranose (R00505, EC 5.4.99.9). Catalysed by UDP-galactopyranose mutase: glf (H3H32_26980); UDP-galactopyranose mutase: H3H32_14115.

[Reaction sequence 5 (genes listed for only part of it)]
1) D-Fructose 6-phosphate => D-Glucosamine 6-phosphate. L-Glutamine + D-Fructose 6-phosphate <=> L-Glutamate + D-Glucosamine 6-phosphate (R00768, EC 2.6.1.16). Catalysed by glutamine---fructose-6-phosphate transaminase (isomerizing): glmS (H3H32_24410).
2) D-Glucosamine 6-phosphate <=> alpha-D-Glucosamine 1-phosphate. Reaction R02060. No gene is listed for this step.
3) alpha-D-Glucosamine 1-phosphate => N-Acetyl-alpha-D-glucosamine 1-phosphate. Reaction R05332. No gene is listed for this step.
4) N-Acetyl-alpha-D-glucosamine 1-phosphate => UDP-N-acetyl-alpha-D-glucosamine. Reaction R00416. No gene is listed for this step.
5) UDP-N-acetyl-alpha-D-glucosamine => UDP-N-acetyl-3-(1-carboxyvinyl)-D-glucosamine. Phosphoenolpyruvate + UDP-N-acetyl-alpha-D-glucosamine <=> UDP-N-acetyl-3-(1-carboxyvinyl)-D-glucosamine + Orthophosphate (R00660, EC 2.5.1.7). Catalysed by UDP-N-acetylglucosamine 1-carboxyvinyltransferase: murA (H3H32_35075).
6) UDP-N-acetyl-3-(1-carboxyvinyl)-D-glucosamine => UDP-N-acetylmuramate. UDP-N-acetylmuramate + NAD+ <=> UDP-N-acetyl-3-(1-carboxyvinyl)-D-glucosamine + NADH + H+ (R03191, EC 1.3.1.98). Catalysed by UDP-N-acetylmuramate dehydrogenase: murB (H3H32_29580). Alternatively: UDP-N-acetylmuramate + NADP+ <=> UDP-N-acetyl-3-(1-carboxyvinyl)-D-glucosamine + NADPH + H+ (R03192, EC 1.3.1.98). Catalysed by UDP-N-acetylmuramate dehydrogenase: murB.

[Further reactions]
1,6-Anhydro-N-acetyl-beta-muramate => N-Acetylmuramic acid 6-phosphate. ATP + 1,6-Anhydro-N-acetyl-beta-muramate + H2O <=> ADP + N-Acetylmuramic acid 6-phosphate (R12755, EC 2.7.1.170). Catalysed by anhydro-N-acetylmuramic acid kinase: H3H32_32275.
alpha-D-Galactose => alpha-D-Galactose 1-phosphate. ATP + alpha-D-Galactose <=> ADP + alpha-D-Galactose 1-phosphate (R01092, EC 2.7.1.6). Catalysed by galactokinase: H3H32_17785, galK (H3H32_19750).
D-Glucosamine 6-phosphate => D-Fructose 6-phosphate. D-Glucosamine 6-phosphate + H2O <=> D-Fructose 6-phosphate + Ammonia (R00765, EC 3.5.99.6). Catalysed by glucosamine-6-phosphate deaminase: H3H32_14650, nagB (H3H32_29770).
UDP-N-acetyl-alpha-D-glucosamine <=> UDP-N-acetyl-D-mannosamine (R00420, EC 5.1.3.14). Catalysed by UDP-N-acetylglucosamine 2-epimerase (non-hydrolysing): wecB (H3H32_26300).
Chitin => N-Acetyl-D-glucosamine. Chitin + H2O <=> N-Acetyl-D-glucosamine + Chitin (R01206, EC 3.2.1.14). Catalysed by chitinase: H3H32_02460.
N-Acetyl-D-glucosamine <=> N-Acetyl-D-mannosamine (R01207, EC 5.1.3.8). Catalysed by N-acylglucosamine 2-epimerase: H3H32_33430.
N-Acetyl-D-glucosamine 6-phosphate => D-Glucosamine 6-phosphate. N-Acetyl-D-glucosamine 6-phosphate + H2O <=> D-Glucosamine 6-phosphate + Acetate (R02059, EC 3.5.1.25). Catalysed by N-acetylglucosamine-6-phosphate deacetylase: nagA (H3H32_14645), nagA (H3H32_19350).
Chitin => Chitobiose. Chitin + H2O <=> Chitobiose + Chitin (R02334, EC 3.2.1.14). Catalysed by chitinase: H3H32_02460.
Chitobiose => N-Acetyl-D-glucosamine. Chitobiose + H2O <=> 2 N-Acetyl-D-glucosamine (R00022, EC 3.2.1.52). Catalysed by beta-N-acetylhexosaminidase: H3H32_00375, H3H32_31690; hexosaminidase: H3H32_02440, H3H32_02905, H3H32_12480, H3H32_14445, H3H32_16705, H3H32_35185.
N-Acetylmuramic acid 6-phosphate <=> N-Acetyl-D-glucosamine 6-phosphate. (R)-Lactate + N-Acetyl-D-glucosamine 6-phosphate <=> N-Acetylmuramic acid 6-phosphate + H2O (R08555, EC 4.2.1.126). Catalysed by N-acetylmuramic acid 6-phosphate etherase: murQ (H3H32_33420).
alpha-D-Glucose 6-phosphate <=> beta-D-Fructose 6-phosphate (R02740, EC 5.3.1.9). Catalysed by glucose-6-phosphate isomerase: pgi (H3H32_01860).
alpha-D-Glucose 6-phosphate <=> D-Fructose 6-phosphate (R13199, EC 5.3.1.9). Catalysed by glucose-6-phosphate isomerase: pgi.
D-Glucose 1-phosphate => dTDP-glucose. dTTP + D-Glucose 1-phosphate <=> Diphosphate + dTDP-glucose (R02328, EC 2.7.7.24). Catalysed by glucose-1-phosphate thymidylyltransferase: rfbA (H3H32_32895).
1,4-beta-D-Xylan => D-Xylose. D-Xylose + 1,4-beta-D-Xylan <=> 1,4-beta-D-Xylan + H2O (R01433, EC 3.2.1.37). Catalysed by xylan 1,4-beta-xylosidase: H3H32_20950, H3H32_35665.
UDP-L-arabinose <=> UDP-L-arabinofuranose (R09009, EC 5.4.99.9). Catalysed by UDP-galactopyranose mutase: glf.
Arabinan => L-Arabinose. Arabinan + H2O <=> Arabinan + L-Arabinose (R01762, EC 3.2.1.55). Catalysed by alpha-L-arabinofuranosidase: H3H32_04995.
D-Fructose => D-Fructose 6-phosphate. ATP + D-Fructose <=> ADP + D-Fructose 6-phosphate (R00760, EC 2.7.1.4). Catalysed by fructokinase: H3H32_02545, H3H32_14730, H3H32_16000, H3H32_18770, H3H32_20570.

The pathway described above: Amino sugar and nucleotide sugar metabolism - Spirosoma foliorum
KEGG pathway sfol00520
Class: Metabolism > Glycan biosynthesis and metabolism

[Modules complete in this genome]
UDP-Glc biosynthesis, Glc => UDP-Glc (M00549)
UDP-GlcA/GalA biosynthesis, UDP-Glc => UDP-GlcA => UDP-GalA (M00999)
UDP-Galf biosynthesis, UDP-Glc => UDP-Galf (M01004)
GDP-Man biosynthesis, Fru-6P => GDP-Man (M01000)
